Glycerophospholipid metabolism in Klenkia taihuensis

Class: Membrane lipid metabolism. Proteins placed by automatic annotation (unreviewed entries).

Member: glycerol-3-phosphate dehydrogenase [NAD(P)(+)] (EC 1.1.1.94); glycerol-3-phosphate dehydrogenase (NAD(+)) (EC 1.1.1.8). Genes: gpsA (SAMN05661030_1478, A0A1I1KMV1)
  sn-glycerol 3-phosphate + NAD(+) = dihydroxyacetone phosphate + NADH + H(+) [RHEA:11092]
  sn-glycerol 3-phosphate + NADP(+) = dihydroxyacetone phosphate + NADPH + H(+) [RHEA:11096]
